Cell cycle organisation > mitosis and meiosis > meiotic recombination > meiotic double strand break initiation > meiotic topoisomerase-VI complex > accessory component MIDGET
Ceratophyllum demersum, MapMan bin assignment (PLAZA 5.0)

Identifier: 13.3.5.2.1.3
Parent bin: Cell cycle organisation > mitosis and meiosis > meiotic recombination > meiotic double strand break initiation > meiotic topoisomerase-VI complex

Genes assigned to this bin (2):
- CDE02G3091
- CDE06G1557
